# Propanoate metabolism - Mycobacterium noviomagense
KEGG pathway mnv00640
Organism: Mycobacterium noviomagense (Prokaryotes > Bacteria > Actinomycetota > Mycobacterium)
Derived from the reference map by orthology, which does not show that the pathway is active here.
Only part of this genome's gene assignments is listed here.
Class: Metabolism > Carbohydrate metabolism

[Propanoyl-CoA metabolism, propanoyl-CoA => succinyl-CoA (module M00741, complete in this genome)]
Step 1: Propanoyl-CoA => (S)-Methylmalonyl-CoA. ATP + Propanoyl-CoA + HCO3- <=> ADP + Orthophosphate + (S)-Methylmalonyl-CoA (R01859, EC 6.4.1.3). Catalysed by acetyl-CoA/propionyl-CoA/long-chain acyl-CoA carboxylase, biotin carboxylase, biotin carboxyl carrier protein: accA3 (MNVI_27890); acetyl-CoA/propionyl-CoA carboxylase carboxyl transferase subunit: accD6 (MNVI_45170).
Step 2: (S)-Methylmalonyl-CoA <=> (R)-Methylmalonyl-CoA. (R)-Methylmalonyl-CoA <=> (S)-Methylmalonyl-CoA (R02765, EC 5.1.99.1). Catalysed by methylmalonyl-CoA/ethylmalonyl-CoA epimerase: mce (MNVI_03690).
Step 3: (R)-Methylmalonyl-CoA <=> Succinyl-CoA (R00833, EC 5.4.99.2). Catalysed by methylmalonyl-CoA mutase: mutA (MNVI_37900), mutB (MNVI_37910); methylmalonyl-CoA mutase, C-terminal domain: MNVI_10390.

[Further reactions]
- Propanoyl-CoA <=> Propenoyl-CoA. Propanoyl-CoA + Oxygen <=> Propenoyl-CoA + Hydrogen peroxide (R12356, EC 1.3.3.6). Catalysed by acyl-CoA oxidase: MNVI_00420.
- Propenoyl-CoA <=> 3-Hydroxypropionyl-CoA. 3-Hydroxypropionyl-CoA <=> Propenoyl-CoA + H2O (R03045, EC 4.2.1.17). Catalysed by enoyl-CoA hydratase: echA14 (MNVI_02130), echA8 (MNVI_06500), echA17 (MNVI_30710), echA12 (MNVI_37670); 3-hydroxyacyl-CoA dehydrogenase / enoyl-CoA hydratase / 3-hydroxybutyryl-CoA epimerase: fadB (MNVI_08950).
- 3-Oxopropanoate => Acetyl-CoA. 3-Oxopropanoate + CoA + NAD+ <=> Acetyl-CoA + CO2 + NADH + H+ (R00705, EC 1.2.1.18, 1.2.1.27). Catalysed by malonate-semialdehyde dehydrogenase (acetylating) / methylmalonate-semialdehyde dehydrogenase: mmsA (MNVI_26020).
- 3-Oxopropanoate => Acetyl-CoA. 3-Oxopropanoate + CoA + NADP+ <=> Acetyl-CoA + CO2 + NADPH + H+ (R00706, EC 1.2.1.18). Catalysed by malonate-semialdehyde dehydrogenase (acetylating) / methylmalonate-semialdehyde dehydrogenase: mmsA.
- (Z)-But-2-ene-1,2,3-tricarboxylate <=> (2S,3R)-3-Hydroxybutane-1,2,3-tricarboxylate. (2S,3R)-3-Hydroxybutane-1,2,3-tricarboxylate <=> (Z)-But-2-ene-1,2,3-tricarboxylate + H2O (R04425, EC 4.2.1.99). Catalysed by aconitate hydratase A / 2-methylisocitrate dehydratase: MNVI_37060, acn (MNVI_37700).
- (2S,3R)-3-Hydroxybutane-1,2,3-tricarboxylate <=> Succinate. (2S,3R)-3-Hydroxybutane-1,2,3-tricarboxylate <=> Pyruvate + Succinate (R00409, EC 4.1.3.30). Catalysed by isocitrate/methylisocitrate lyase: icl (MNVI_22700), aceA (MNVI_42090).
- Propanoyl phosphate <=> Propanoyl-CoA. Propanoyl-CoA + Orthophosphate <=> Propanoyl phosphate + CoA (R00921, EC 2.3.1.8). Catalysed by phosphate acetyltransferase: pta (MNVI_21850).
- Thiamin diphosphate + 2-Oxobutanoate => 2-(alpha-Hydroxypropyl)thiamine diphosphate. 2-Oxobutanoate + Thiamin diphosphate <=> 2-(alpha-Hydroxypropyl)thiamine diphosphate + CO2 (R10996, EC 1.2.4.4). Catalysed by 2-oxoisovalerate dehydrogenase E1 component subunit alpha: pdhA (MNVI_02160); 2-oxoisovalerate dehydrogenase E1 component subunit beta: bkdB (MNVI_02150).
- 2-(alpha-Hydroxypropyl)thiamine diphosphate + Enzyme N6-(lipoyl)lysine <=> Enzyme N6-(S-propyldihydrolipoyl)lysine + Thiamin diphosphate (R10997, EC 1.2.4.4). Catalysed by 2-oxoisovalerate dehydrogenase E1 component subunit alpha: pdhA; 2-oxoisovalerate dehydrogenase E1 component subunit beta: bkdB.
- Enzyme N6-(dihydrolipoyl)lysine => Enzyme N6-(lipoyl)lysine. Enzyme N6-(dihydrolipoyl)lysine + NAD+ <=> Enzyme N6-(lipoyl)lysine + NADH + H+ (R07618, EC 1.8.1.4). Catalysed by dihydrolipoyl dehydrogenase: lpdC (MNVI_22580).
- Propanoate <=> Propanoyl phosphate. ATP + Propanoate <=> ADP + Propanoyl phosphate (R01353, EC 2.7.2.1). Catalysed by acetate kinase: ackA (MNVI_21860).
- beta-Alanine <=> 3-Oxopropanoate. beta-Alanine + 2-Oxoglutarate <=> 3-Oxopropanoate + L-Glutamate (R00908, EC 2.6.1.19). Catalysed by 4-aminobutyrate aminotransferase / (S)-3-amino-2-methylpropionate transaminase / 5-aminovalerate transaminase: gabT (MNVI_36180).
- Acetyl-CoA => Malonyl-CoA. ATP + Acetyl-CoA + HCO3- <=> ADP + Orthophosphate + Malonyl-CoA (R00742, EC 6.4.1.2). Catalysed by acetyl-CoA carboxylase biotin carboxyl carrier protein: MNVI_28600; acetyl-CoA/propionyl-CoA/long-chain acyl-CoA carboxylase, biotin carboxylase, biotin carboxyl carrier protein: accA3; acetyl-CoA/propionyl-CoA carboxylase carboxyl transferase subunit: accD6.
- (S)-Methylmalonate semialdehyde => Propanoyl-CoA. (S)-Methylmalonate semialdehyde + CoA + NAD+ <=> Propanoyl-CoA + CO2 + NADH + H+ (R00935, EC 1.2.1.27). Catalysed by malonate-semialdehyde dehydrogenase (acetylating) / methylmalonate-semialdehyde dehydrogenase: mmsA.
- Succinate <=> Succinyl-CoA. ATP + Succinate + CoA <=> ADP + Orthophosphate + Succinyl-CoA (R00405, EC 6.2.1.5). Catalysed by succinyl-CoA synthetase alpha subunit: sucD (MNVI_07930); succinyl-CoA synthetase beta subunit: sucC (MNVI_07940).

[Modules complete in this genome]
- Propanoyl-CoA metabolism, propanoyl-CoA => succinyl-CoA (M00741)
